EMBL GEMs Phocea massiliensis Marseille P2769: Transport, Inner Membrane
Organism: Phocea massiliensis Marseille P2769
64 reactions and 17 genes.
The model file names no subsystems; reactions are grouped by the subsystem or pathway that their identifiers have in BiGG, VMH, KEGG or MetaCyc, so a group may be only a fragment of its pathway.

- 1,2-Diacyl-sn-glycerol (didodecanoyl, n-C12:0) [periplasm] -> 1,2-Diacyl-sn-glycerol (didodecanoyl, n-C12:0) [cytosol]. 1,2 diacylglycerol transport via flipping (periplasm to cytoplasm, n-C12:0), no gene assigned.
- 1,2-Diacyl-sn-glycerol (ditetradecanoyl, n-C14:0) [periplasm] -> 1,2-Diacyl-sn-glycerol (ditetradecanoyl, n-C14:0) [cytosol]. 1,2 diacylglycerol transport via flipping (periplasm to cytoplasm, n-C14:0), no gene assigned.
- 1,2-Diacyl-sn-glycerol (dihexadecanoyl, n-C16:0) [periplasm] -> 1,2-Diacyl-sn-glycerol (dihexadecanoyl, n-C16:0) [cytosol]. 1,2 diacylglycerol transport via flipping (periplasm to cytoplasm, n-C16:0), no gene assigned.
- 1,2-Diacyl-sn-glycerol (dihexadec-9-enoyl, n-C16:1) [periplasm] -> 1,2-Diacyl-sn-glycerol (dihexadec-9-enoyl, n-C16:1) [cytosol]. 1,2 diacylglycerol transport via flipping (periplasm to cytoplasm, n-C16:1), no gene assigned.
- 1,2-Diacyl-sn-glycerol (dioctadecanoyl, n-C18:0) [periplasm] -> 1,2-Diacyl-sn-glycerol (dioctadecanoyl, n-C18:0) [cytosol]. 1,2 diacylglycerol transport via flipping (periplasm to cytoplasm, n-C18:0), no gene assigned.
- 1,2-Diacyl-sn-glycerol (dioctadec-11-enoyl, n-C18:1) [periplasm] -> 1,2-Diacyl-sn-glycerol (dioctadec-11-enoyl, n-C18:1) [cytosol]. 1,2 diacylglycerol transport via flipping (periplasm to cytoplasm, n-C18:1), no gene assigned.
- 2-dodecanoyl-sn-glycerol 3-phosphate [periplasm] -> 2-dodecanoyl-sn-glycerol 3-phosphate [cytosol]. 2-Acyl-sn-glycero-3-phosphatidate (n-C12:0) transporter via facilitated diffusion (periplasm), no gene assigned.
- 2-Acyl-sn-glycero-3-phosphoethanolamine (n-C12:0) [periplasm] -> 2-Acyl-sn-glycero-3-phosphoethanolamine (n-C12:0) [cytosol]. 2-Acyl-sn-glycero-3-phosphoethanolamine (n-C12:0) transporter via facilitated diffusion (periplasm), no gene assigned.
- 2-Acyl-sn-glycero-3-phosphoethanolamine (n-C14:0) [periplasm] -> 2-Acyl-sn-glycero-3-phosphoethanolamine (n-C14:0) [cytosol]. 2-Acyl-sn-glycero-3-phosphoethanolamine (n-C14:0) transporter via facilitated diffusion (periplasm), no gene assigned.
- 2-Acyl-sn-glycero-3-phosphoethanolamine (n-C14:1) [periplasm] -> 2-Acyl-sn-glycero-3-phosphoethanolamine (n-C14:1) [cytosol]. 2-Acyl-sn-glycero-3-phosphoethanolamine (n-C14:1) transporter via facilitated diffusion (periplasm), no gene assigned.
- 2-Acyl-sn-glycero-3-phosphoethanolamine (n-C16:0) [periplasm] -> 2-Acyl-sn-glycero-3-phosphoethanolamine (n-C16:0) [cytosol]. 2-Acyl-sn-glycero-3-phosphoethanolamine (n-C16:0) transporter via facilitated diffusion (periplasm), no gene assigned.
- 2-Acyl-sn-glycero-3-phosphoethanolamine (n-C18:0) [periplasm] -> 2-Acyl-sn-glycero-3-phosphoethanolamine (n-C18:0) [cytosol]. 2-Acyl-sn-glycero-3-phosphoethanolamine (n-C18:0) transporter via facilitated diffusion (periplasm), no gene assigned.
- 2-Acyl-sn-glycero-3-phosphoethanolamine (n-C18:1) [periplasm] -> 2-Acyl-sn-glycero-3-phosphoethanolamine (n-C18:1) [cytosol]. 2-Acyl-sn-glycero-3-phosphoethanolamine (n-C18:1) transporter via facilitated diffusion (periplasm), no gene assigned.
- 2-Acyl-sn-glycero-3-phosphoglycerol (n-C14:0) [periplasm] -> 2-Acyl-sn-glycero-3-phosphoglycerol (n-C14:0) [cytosol]. 2-Acyl-sn-glycero-3-phosphoglycerol (n-C14:0) transporter via facilitated diffusion (periplasm), no gene assigned.
- 2-Acyl-sn-glycero-3-phosphoglycerol (n-C16:0) [periplasm] -> 2-Acyl-sn-glycero-3-phosphoglycerol (n-C16:0) [cytosol]. 2-Acyl-sn-glycero-3-phosphoglycerol (n-C16:0) transporter via facilitated diffusion (periplasm), no gene assigned.
- 2-Acyl-sn-glycero-3-phosphoglycerol (n-C16:1) [periplasm] -> 2-Acyl-sn-glycero-3-phosphoglycerol (n-C16:1) [cytosol]. 2-Acyl-sn-glycero-3-phosphoglycerol (n-C16:1) transporter via facilitated diffusion (periplasm), no gene assigned.
- 2-Acyl-sn-glycero-3-phosphoglycerol (n-C18:0) [periplasm] -> 2-Acyl-sn-glycero-3-phosphoglycerol (n-C18:0) [cytosol]. 2-Acyl-sn-glycero-3-phosphoglycerol (n-C18:0) transporter via facilitated diffusion (periplasm), no gene assigned.
- 2-Acyl-sn-glycero-3-phosphoglycerol (n-C18:1) [periplasm] -> 2-Acyl-sn-glycero-3-phosphoglycerol (n-C18:1) [cytosol]. 2-Acyl-sn-glycero-3-phosphoglycerol (n-C18:1) transporter via facilitated diffusion (periplasm), no gene assigned.
- H+ [periplasm] + 2-Dehydro-D-gluconate [periplasm] -> H+ [cytosol] + 2-Dehydro-D-gluconate [cytosol]. 2DHGLCNkt tpp, no gene assigned.
- Acetate [periplasm] + Sodium [periplasm] <-> Acetate [cytosol] + Sodium [cytosol]. Na+/Acetate symport (periplasm), no gene assigned.
- Adenine [periplasm] + H+ [periplasm] <-> Adenine [cytosol] + H+ [cytosol]. Adenine transport via proton symport (reversible) (periplasm), encoded by WP_083386510.1.
- ATP [cytosol] + H2O [cytosol] + L-Asparagine [periplasm] -> ADP [cytosol] + L-Asparagine [cytosol] + H+ [cytosol] + Phosphate [cytosol]. L-asparagine transport via ABC system (periplasm), no gene assigned.
- Phosphoenolpyruvate [cytosol] + N,N'-diacetylchitobiose [periplasm] -> Diacetylchitobiose-6-phosphate [cytosol] + Pyruvate [cytosol]. Chitobiose transport via PEP:Pyr PTS (periplasm), encoded by WP_083386310.1.
- D-Alanine [periplasm] + H+ [periplasm] -> D-Alanine [cytosol] + H+ [cytosol]. D-alanine transport in via proton symport (periplasm), no gene assigned.
- ATP [cytosol] + H2O [cytosol] + Meso-2,6-Diaminoheptanedioate [periplasm] -> Meso-2,6-Diaminoheptanedioate [cytosol] + ADP [cytosol] + H+ [cytosol] + Phosphate [cytosol]. M-diaminopimelic acid ABC transport (periplasm), no gene assigned.
- GTP [cytosol] + H2O [cytosol] + Fe2+ [periplasm] -> Fe2+ [cytosol] + GDP [cytosol] + H+ [cytosol] + Phosphate [cytosol]. Iron (II) transport via ABC system (GTP) (periplasm), encoded by WP_071427461.1.
- GTP [cytosol] + H2O [cytosol] + Fe3+ [periplasm] -> Fe3+ [cytosol] + GDP [cytosol] + H+ [cytosol] + Phosphate [cytosol]. Iron (III) transport via ABC system (GTP) (periplasm), encoded by WP_071427461.1.
- L-Galactonate [periplasm] + H+ [periplasm] -> L-Galactonate [cytosol] + H+ [cytosol]. L-galactonate transport via proton symport (periplasm), encoded by WP_082398645.1.
- Glycerol [cytosol] <-> Glycerol [periplasm]. Glycerol transport via channel (periplasm), spontaneous (no gene).
- H2O [periplasm] <-> H2O [cytosol]. H2O transport via diffusion (periplasm), spontaneous (no gene).
- ATP [cytosol] + H2O [cytosol] + L-Histidine [periplasm] -> ADP [cytosol] + H+ [cytosol] + L-Histidine [cytosol] + Phosphate [cytosol]. L-histidine transport via ABC system (periplasm) (EC 3.6.3.21), no gene assigned.
- L-alanine-L-glutamate [periplasm] + H+ [periplasm] -> L-alanine-L-glutamate [cytosol] + H+ [cytosol]. L-alanyl-L-glutamate transport in via proton symport (periplasm), no gene assigned.
- H+ [periplasm] + Lipoate [periplasm] -> H+ [cytosol] + Lipoate [cytosol]. Lipoate transport via proton symport (periplasm), no gene assigned.
- ATP [cytosol] + H2O [cytosol] + 1,2-didodecanoyl-sn-glycerol 3-phosphate [cytosol] -> ADP [cytosol] + H+ [cytosol] + Phosphate [cytosol] + 1,2-didodecanoyl-sn-glycerol 3-phosphate [periplasm]. Phosphatidate transport via ABC system (n-C12:0, periplasm), encoded by WP_054331240.1 or WP_071427889.1.
- ATP [cytosol] + H2O [cytosol] + 1,2-ditetradecanoyl-sn-glycerol 3-phosphate [cytosol] -> ADP [cytosol] + H+ [cytosol] + Phosphate [cytosol] + 1,2-ditetradecanoyl-sn-glycerol 3-phosphate [periplasm]. Phosphatidate transport via ABC system (n-C14:0, periplasm), encoded by WP_054331240.1 or WP_071427889.1.
- ATP [cytosol] + H2O [cytosol] + 1,2-dihexadecanoyl-sn-glycerol 3-phosphate [cytosol] -> ADP [cytosol] + H+ [cytosol] + Phosphate [cytosol] + 1,2-dihexadecanoyl-sn-glycerol 3-phosphate [periplasm]. Phosphatidate transport via ABC system (n-C16:0, periplasm), encoded by WP_054331240.1 or WP_071427889.1.
- ATP [cytosol] + H2O [cytosol] + 1,2-dihexadec-9-enoyl-sn-glycerol 3-phosphate [cytosol] -> ADP [cytosol] + H+ [cytosol] + Phosphate [cytosol] + 1,2-dihexadec-9-enoyl-sn-glycerol 3-phosphate [periplasm]. Phosphatidate transport via ABC system (n-C16:1, periplasm), encoded by WP_054331240.1 or WP_071427889.1.
- ATP [cytosol] + H2O [cytosol] + 1,2-dioctadecanoyl-sn-glycerol 3-phosphate [cytosol] -> ADP [cytosol] + H+ [cytosol] + Phosphate [cytosol] + 1,2-dioctadecanoyl-sn-glycerol 3-phosphate [periplasm]. Phosphatidate transport via ABC system (n-C18:0, periplasm), encoded by WP_054331240.1 or WP_071427889.1.
- ATP [cytosol] + H2O [cytosol] + 1,2-dioctadec-11-enoyl-sn-glycerol 3-phosphate [cytosol] -> ADP [cytosol] + H+ [cytosol] + Phosphate [cytosol] + 1,2-dioctadec-11-enoyl-sn-glycerol 3-phosphate [periplasm]. Phosphatidate transport via ABC system (n-C18:1, periplasm), encoded by WP_054331240.1 or WP_071427889.1.
- ATP [cytosol] + H2O [cytosol] + Phosphatidylethanolamine (didodecanoyl, n-C12:0) [cytosol] -> ADP [cytosol] + H+ [cytosol] + Phosphate [cytosol] + Phosphatidylethanolamine (didodecanoyl, n-C12:0) [periplasm]. Phosphatidylethanolamine transport via ABC system (n-C12:0, periplasm), encoded by WP_054331240.1 or WP_071427889.1.
- ATP [cytosol] + H2O [cytosol] + Phosphatidylethanolamine (ditetradecanoyl, n-C14:0) [cytosol] -> ADP [cytosol] + H+ [cytosol] + Phosphate [cytosol] + Phosphatidylethanolamine (ditetradecanoyl, n-C14:0) [periplasm]. Phosphatidylethanolamine transport via ABC system (n-C14:0, periplasm), encoded by WP_054331240.1 or WP_071427889.1.
- ATP [cytosol] + H2O [cytosol] + Phosphatidylethanolamine (ditetradec-7-enoyl, n-C14:1) [cytosol] -> ADP [cytosol] + H+ [cytosol] + Phosphate [cytosol] + Phosphatidylethanolamine (ditetradec-7-enoyl, n-C14:1) [periplasm]. Phosphatidylethanolamine transport via ABC system (n-C14:1, periplasm), encoded by WP_054331240.1 or WP_071427889.1.
- ATP [cytosol] + H2O [cytosol] + Phosphatidylethanolamine (dihexadecanoyl, n-C16:0) [cytosol] -> ADP [cytosol] + H+ [cytosol] + Phosphate [cytosol] + Phosphatidylethanolamine (dihexadecanoyl, n-C16:0) [periplasm]. Phosphatidylethanolamine transport via ABC system (n-C16:0, periplasm), encoded by WP_054331240.1 or WP_071427889.1.
- ATP [cytosol] + H2O [cytosol] + Phosphatidylethanolamine (dioctadecanoyl, n-C18:0) [cytosol] -> ADP [cytosol] + H+ [cytosol] + Phosphate [cytosol] + Phosphatidylethanolamine (dioctadecanoyl, n-C18:0) [periplasm]. Phosphatidylethanolamine transport via ABC system (n-C18:0, periplasm), encoded by WP_054331240.1 or WP_071427889.1.
- ATP [cytosol] + H2O [cytosol] + Phosphatidylethanolamine (dioctadec-11-enoyl, n-C18:1) [cytosol] -> ADP [cytosol] + H+ [cytosol] + Phosphate [cytosol] + Phosphatidylethanolamine (dioctadec-11-enoyl, n-C18:1) [periplasm]. Phosphatidylethanolamine transport via ABC system (n-C18:1, periplasm), encoded by WP_054331240.1 or WP_071427889.1.
- ATP [cytosol] + H2O [cytosol] + Phosphatidylglycerol (didodecanoyl, n-C12:0) [cytosol] -> ADP [cytosol] + H+ [cytosol] + Phosphate [cytosol] + Phosphatidylglycerol (didodecanoyl, n-C12:0) [periplasm]. Phosphatidylglycerol transport via ABC system (n-C12:0, periplasm), encoded by WP_054331240.1 or WP_071427889.1.
- ATP [cytosol] + H2O [cytosol] + Phosphatidylglycerol (dihexadecanoyl, n-C16:0) [cytosol] -> ADP [cytosol] + H+ [cytosol] + Phosphate [cytosol] + Phosphatidylglycerol (dihexadecanoyl, n-C16:0) [periplasm]. Phosphatidylglycerol transport via ABC system (n-C16:0, periplasm), encoded by WP_054331240.1 or WP_071427889.1.
- ATP [cytosol] + H2O [cytosol] + Phosphatidylglycerol (dihexadec-9-enoyl, n-C16:1) [cytosol] -> ADP [cytosol] + H+ [cytosol] + Phosphate [cytosol] + Phosphatidylglycerol (dihexadec-9-enoyl, n-C16:1) [periplasm]. Phosphatidylglycerol transport via ABC system (n-C16:1, periplasm), encoded by WP_054331240.1 or WP_071427889.1.
- ATP [cytosol] + H2O [cytosol] + Phosphatidylglycerol (dioctadecanoyl, n-C18:0) [cytosol] -> ADP [cytosol] + H+ [cytosol] + Phosphate [cytosol] + Phosphatidylglycerol (dioctadecanoyl, n-C18:0) [periplasm]. Phosphatidylglycerol transport via ABC system (n-C18:0, periplasm), encoded by WP_054331240.1 or WP_071427889.1.
- ATP [cytosol] + H2O [cytosol] + Phosphatidylglycerol (dioctadec-11-enoyl, n-C18:1) [cytosol] -> ADP [cytosol] + H+ [cytosol] + Phosphate [cytosol] + Phosphatidylglycerol (dioctadec-11-enoyl, n-C18:1) [periplasm]. Phosphatidylglycerol transport via ABC system (n-C18:1, periplasm), encoded by WP_054331240.1 or WP_071427889.1.
- ATP [cytosol] + H2O [cytosol] + Phosphatidylglycerophosphate (ditetradecanoyl, n-C14:0) [cytosol] -> ADP [cytosol] + H+ [cytosol] + Phosphate [cytosol] + Phosphatidylglycerophosphate (ditetradecanoyl, n-C14:0) [periplasm]. Phosphatidylglycerophosphate transport via ABC system (n-C14:0, periplasm), encoded by WP_054331240.1 or WP_071427889.1.
- ATP [cytosol] + H2O [cytosol] + Phosphatidylglycerophosphate (dihexadecanoyl, n-C16:0) [cytosol] -> ADP [cytosol] + H+ [cytosol] + Phosphate [cytosol] + Phosphatidylglycerophosphate (dihexadecanoyl, n-C16:0) [periplasm]. Phosphatidylglycerophosphate transport via ABC system (n-C16:0, periplasm), encoded by WP_054331240.1 or WP_071427889.1.
- ATP [cytosol] + H2O [cytosol] + Phosphatidylglycerophosphate (dihexadec-9-enoyl, n-C16:1) [cytosol] -> ADP [cytosol] + H+ [cytosol] + Phosphate [cytosol] + Phosphatidylglycerophosphate (dihexadec-9-enoyl, n-C16:1) [periplasm]. Phosphatidylglycerophosphate transport via ABC system (n-C16:1, periplasm), encoded by WP_054331240.1 or WP_071427889.1.
- ATP [cytosol] + H2O [cytosol] + Phosphatidylglycerophosphate (dioctadecanoyl, n-C18:0) [cytosol] -> ADP [cytosol] + H+ [cytosol] + Phosphate [cytosol] + Phosphatidylglycerophosphate (dioctadecanoyl, n-C18:0) [periplasm]. Phosphatidylglycerophosphate transport via ABC system (n-C18:0, periplasm), encoded by WP_054331240.1 or WP_071427889.1.
- 3 Sodium [periplasm] + Phosphate [periplasm] -> 3 Sodium [cytosol] + Phosphate [cytosol]. Phosphate transport in via three Na+ symporter (periplasm), no gene assigned.
- H2O [cytosol] + Diphosphate [cytosol] -> 2 Phosphate [cytosol] + H+ [periplasm]. Inorganic diphosphatase (one proton translocation) (periplasm) (EC 3.6.1.1), encoded by WP_054331802.1.
- ATP [cytosol] + H2O [cytosol] + Putrescine [periplasm] -> ADP [cytosol] + H+ [cytosol] + Phosphate [cytosol] + Putrescine [cytosol]. Putrescine transport via ABC system (periplasm) (EC 3.6.3.31), encoded by WP_071427442.1 or (WP_054331482.1 and WP_071427259.1 and WP_071427260.1 and WP_071427444.1).
- ATP [cytosol] + H2O [cytosol] + D-Ribose [periplasm] -> ADP [cytosol] + H+ [cytosol] + Phosphate [cytosol] + D-Ribose [cytosol]. D-ribose transport via ABC system (periplasm) (EC 3.6.3.17), encoded by WP_071428407.1.
- H+ [periplasm] + Arsenate [periplasm] <-> Arsenate [cytosol] + H+ [cytosol]. Arsenate reversible transport via symport (periplasm), encoded by WP_054332243.1.
- Arsenate [cytosol] + Sodium [periplasm] -> Sodium [cytosol] + Arsenate [periplasm]. Arsenate transporter via sodium antiport (periplasm), no gene assigned.
- ATP [cytosol] + H2O [cytosol] + L-Cysteine [periplasm] -> ADP [cytosol] + L-Cysteine [cytosol] + H+ [cytosol] + Phosphate [cytosol]. L-cysteine uptake via ABC system (periplasm) (EC 3.6.3.21), encoded by WP_071428053.1 and WP_071428081.1 and WP_071428083.1.
- L-Cysteine [cytosol] -> L-Cysteine [periplasm]. L-cysteine export via facilitated transport, no gene assigned.
- ATP [cytosol] + H2O [cytosol] + Spermidine [periplasm] -> ADP [cytosol] + H+ [cytosol] + Phosphate [cytosol] + Spermidine [cytosol]. Spermidine transport via ABC system (periplasm) (EC 3.6.3.31), encoded by WP_054331482.1 and WP_071427259.1 and WP_071427260.1 and WP_071427444.1.
- Spermidine [cytosol] + H+ [periplasm] -> H+ [cytosol] + Spermidine [periplasm]. Spermidine transport out via proton antiport (periplasm), no gene assigned.